Polypeptide chain elongation in Siccibacter turicensis

Class: Protein biosynthesis. Proteins placed by automatic annotation (unreviewed entries).

Other members. Genes: efp (C7G83_06610, A0A2P8VPL1)
